L-homocysteine biosynthesis in Oceaniovalibus guishaninsula JLT2003

Class: Amino-acid biosynthesis. Proteins placed by automatic annotation (unreviewed entries).

Sub-pathway: L-homocysteine from S-adenosyl-L-homocysteine
Step 1 of 1: adenosylhomocysteinase (EC 3.13.2.1). Genes: ahcY (OCGS_1534, K2GPX7)
  S-adenosyl-L-homocysteine + H2O = L-homocysteine + adenosine [RHEA:21708]
